Teichoic acid biosynthesis in Parageobacillus galactosidasius

Class: Cell wall biogenesis. Proteins placed by automatic annotation (unreviewed entries).

Member: N-acetylglucosaminyldiphosphoundecaprenol N-acetyl-beta-D-mannosaminyltransferase (EC 2.4.1.187). Genes: B9L23_18110 (A0A226QKY7)
  UDP-N-acetyl-alpha-D-mannosamine + N-acetyl-alpha-D-glucosaminyl-di-trans,octa-cis-undecaprenyl diphosphate = N-acetyl-beta-D-mannosaminyl-(1->4)-N-acetyl-alpha-D-glucosaminyl di-trans,octa-cis-undecaprenyl diphosphate + UDP + H(+) [RHEA:16053]
